beta-Lactam resistance - Pseudomonas knackmussii
KEGG pathway pkc01501
Organism: Pseudomonas knackmussii (Prokaryotes > Bacteria > other Gammaproteobacteria > Pseudomonas)
Genes are placed on KEGG's reference pathway by orthology. The organism may not use every step.
Class: Human Diseases > Drug resistance: antimicrobial

Interactions and regulation (reference wiring, genes placed by orthology):
  oprd3 group (oprd3, oprd9, oprd13, oprd7, oprd11) activates beta-Lactam antibiotics.
  beta-Lactam antibiotics inhibits mrcA, mrdA, ftsI and the complex of mexB group (mexB, bepe3, acrF, PKB_0879 [acrB]) + mexA group (mexA, PKB_0880 [acrA], PKB_4844 [acrA], PKB_2960 [acrA], PKB_2294 [adeA]) + oprm1 group (oprm1, oprm3, PKB_5288 [tolC], PKB_2959 [tolC]).
  beta-Lactam antibiotics indirectly activates PKB_4502 [ampG].
  PKB_4502 [ampG] indirectly activates nagZ.
  PKB_0443 [mexR] represses expression of PKB_0880 [acrA] group (mexA, PKB_0880 [acrA], PKB_4844 [acrA], PKB_2960 [acrA]), mexB/bepe3/PKB_0879 [acrB] and oprm1/oprm3.
  PKB_4845 [nalD] represses expression of PKB_0880 [acrA] group, mexB/bepe3/PKB_0879 [acrB] and oprm1/oprm3.
  PKB_2292 [adeS] indirectly activates PKB_2294 [adeA] and acrF.
  blaP inhibits beta-Lactam antibiotics.
  PKB_2293 [adeR] indirectly activates PKB_2294 [adeA] and acrF.

Genes:
  oprd3 (PKB_1378): Porin D [K18093; EC 3.4.21.-]
  oprd9 (PKB_3022): Porin D [K18093; EC 3.4.21.-]
  oprd13 (PKB_5062): Porin D [K18093; EC 3.4.21.-]
  oprd7 (PKB_2956): Porin D [K18093; EC 3.4.21.-]
  oprd11 (PKB_4305): Porin D [K18093; EC 3.4.21.-]
  PKB_4502: putative permease [K08218]
  nagZ (PKB_3777): Beta-hexosaminidase [K01207; EC 3.2.1.52]
  blaP (PKB_4017): Beta-lactamase [K17836; EC 3.5.2.6]
  PKB_0443: hypothetical protein [K18131]
  PKB_4845: putative transcriptional regulator [K18135]
  mexA (PKB_0444): Multidrug resistance protein mexA [K03585]
  PKB_0880: putative Resistance-Nodulation-Cell Division (RND) efflux membrane fusion protein [K03585]
  PKB_4844: RND family efflux transporter MFP subunit [K03585]
  PKB_2960: RND family efflux transporter, MFP subunit [K03585]
  mexB (PKB_0445): Multidrug resistance protein MexB [K18138]
  PKB_0879: Uncharacterized transporter [K18138]
  bepe3 (PKB_4843): Efflux pump membrane transporter BepE [K18138]
  oprm1 (PKB_0446): Outer membrane protein oprM [K18139]
  oprm3 (PKB_2296): Outer membrane protein oprM [K18139]
  PKB_2292: integral membrane sensor signal transduction histidine kinase [K18143; EC 2.7.13.3]
  PKB_2293: two component transcriptional regulator [K18144]
  PKB_2294: RND family efflux transporter MFP subunit [K18145]
  acrF (PKB_2295): Acriflavine resistance protein F [K18146]
  PKB_5288: hypothetical protein [K12340]
  PKB_2959: outer membrane protein [K12340]
  mrcA (PKB_5352): Penicillin-binding protein 1A [K05366; EC 2.4.99.28, 3.4.16.4]
  mrdA (PKB_0712): Penicillin-binding protein 2 [K05515; EC 3.4.16.4]
  ftsI (PKB_4526): Peptidoglycan synthase FtsI [K03587; EC 3.4.16.4]

Modules complete in this genome:
  Multidrug resistance, efflux pump AdeABC (M00649)
